ecModel_batch_improved (Yeast-Species-GEMs, ec_Saccharomyces_eubayanus_GEM), a genome-scale metabolic model of Saccharomyces eubayanus: subsystems with one or two reactions

1. acid phosphatase (secreted), EC 3.1.3.2
   FMN + H2O -> phosphate + riboflavin  (extracellular)
   Genes: Saccharomyces_eubayanus@Seq_1556 or A0A0L8RLW3_SACEU or A0A0L8RB88_SACEU or A0A0L8RB88_SACEU
Subsystem: Cell cycle - yeast

1. urea carboxylase, EC 3.5.1.54, 6.3.4.6
   ATP + bicarbonate + urea -> ADP + H+ + phosphate + urea-1-carboxylic acid  (cytoplasm)
   Genes: A0A0L8RMX9_SACEU
2. allophanate hydrolase, EC 3.5.1.54, 6.3.4.6
   3 H+ + H2O + urea-1-carboxylic acid -> 2 ammonium + 2 CO2  (cytoplasm)
   Genes: A0A0L8RMX9_SACEU
Subsystem: Atrazine degradation

1. alpha 1,2-mannosyltransferase, EC 2.4.1.-
   beta-D-mannosyldiacetylchitobiosyldiphosphodolichol + GDP-alpha-D-mannose -> alpha-D-mannosyl-beta-D-mannosyldiacetylchitobiosyldiphosphodolichol + GDP + H+  (Golgi)
   Genes: A0A0L8RPQ7_SACEU or A0A0L8RB05_SACEU or A0A0L8RMG7_SACEU or A0A0L8RCH1_SACEU or A0A0L8RM39_SACEU or A0A0L8RI19_SACEU or A0A0L8RFZ8_SACEU or A0A0L8RA44_SACEU
2. beta-1,4 mannosyltransferase, EC 2.4.1.142
   GDP-alpha-D-mannose + N,N'-diacetylchitobiosyldiphosphodolichol -> beta-D-mannosyldiacetylchitobiosyldiphosphodolichol + GDP  (cytoplasm)
   Genes: A0A0L8RLV7_SACEU
Subsystem: Various types of N-glycan biosynthesis

1. alpha 1,2-mannosyltransferase, EC 2.4.1.-
   beta-D-mannosyldiacetylchitobiosyldiphosphodolichol + GDP-alpha-D-mannose -> alpha-D-mannosyl-beta-D-mannosyldiacetylchitobiosyldiphosphodolichol + GDP + H+  (Golgi)
   Genes: A0A0L8RPQ7_SACEU or A0A0L8RB05_SACEU or A0A0L8RMG7_SACEU or A0A0L8RCH1_SACEU or A0A0L8RM39_SACEU or A0A0L8RI19_SACEU or A0A0L8RFZ8_SACEU or A0A0L8RA44_SACEU
2. dolichyl-phosphate-mannose--protein mannosyltransferase, EC 2.4.1.109
   dolichyl D-mannosyl phosphate -> dolichyl phosphate + H+ + mannan  (endoplasmic reticulum)
   Genes: (A0A0L8RBJ3_SACEU and A0A0L8RLR7_SACEU) or (A0A0L8RPY1_SACEU and A0A0L8RLR7_SACEU) or (A0A0L8RJT7_SACEU and A0A0L8RLR7_SACEU) or A0A0L8RBJ3_SACEU or A0A0L8RLR7_SACEU or A0A0L8RH05_SACEU or A0A0L8RPY1_SACEU or A0A0L8RJD1_SACEU or A0A0L8RJT7_SACEU
Subsystem: Other types of O-glycan biosynthesis

1. dolichyl-phosphate-mannose--protein mannosyltransferase, EC 2.4.1.109
   dolichyl D-mannosyl phosphate -> dolichyl phosphate + H+ + mannan  (endoplasmic reticulum)
   Genes: (A0A0L8RBJ3_SACEU and A0A0L8RLR7_SACEU) or (A0A0L8RPY1_SACEU and A0A0L8RLR7_SACEU) or (A0A0L8RJT7_SACEU and A0A0L8RLR7_SACEU) or A0A0L8RBJ3_SACEU or A0A0L8RLR7_SACEU or A0A0L8RH05_SACEU or A0A0L8RPY1_SACEU or A0A0L8RJD1_SACEU or A0A0L8RJT7_SACEU
Subsystem: Mannose type O-glycan biosynthesis

1. glutamate 5-kinase, EC 2.7.2.11
   ATP + L-glutamate -> ADP + L-gamma-glutamyl phosphate  (cytoplasm)
   Genes: A0A0L8RHX0_SACEU or A0A0L8RNW2_SACEU
2. glutamate-5-semialdehyde dehydrogenase, EC 1.2.1.41
   H+ + L-gamma-glutamyl phosphate + NADPH -> L-glutamic 5-semialdehyde + NADP(+) + phosphate  (cytoplasm)
   Genes: A0A0L8RBH3_SACEU
Subsystem: Carbapenem biosynthesis